One subsystem of 2714355.3 (emmamglass/ProbioticsAndWomensHealth), a genome-scale metabolic model of Vescimonas coprocola: 16 reactions and 26 genes.
The model file names no subsystems; reactions are grouped by the subsystem or pathway that their identifiers have in BiGG, VMH, KEGG or MetaCyc, so a group may be only a fragment of its pathway.
Identifiers like chon:NIES4102_42590 are KEGG genes, often of other species, which seem to stand in for this genome's matching genes.

1. precorrin-8X methylmutase, EC 5.4.1.2, 5.4.99.60
   Cobalt-precorrin 8 ⇌ Cobyrinate + H+  (cytosol)
   Genes: chon:NIES4102_42590

2. Precorrin 8X 11,12-methylmutase, EC 5.4.1.2, 5.4.99.61
   Precorrin 8 + 3 H+ ⇌ Hydrogenobyrinate  (cytosol)
   Genes: chon:NIES4102_42590

3. Ferroxidase, Iron Ii:Oxygen Oxidoreductase, EC 1.16.3.1
   4 Fe2+ + O2 + 4 H+ ⇌ 4 fe3 + 2 H2O  (cytosol)
   Genes: slp:Slip_1660 or bsol:FSW04_14200

4. CobT, EC 2.4.2.21
   Nicotinate ribonucleotide + Dimethylbenzimidazole ⇌ Niacin + alpha-Ribazole 5'-phosphate + H+  (cytosol)
   Genes: bpl:BURPS1106A_1037 or csep:CP523_12930

5. alpha-ribazole 5-phosphate phosphatase, EC 3.1.3.73
   H2O + alpha-Ribazole 5'-phosphate → alpha-Ribazole + Phosphate  (cytosol)
   Genes: amic:Ami3637_10410 or thep:DYI95_010310

6. Cobs, EC 2.7.8.26
   alpha-Ribazole + Adenosylcobinamide-GDP ⇌ H+ + GMP + Calomide  (cytosol)
   Genes: abut:Ami103574_14005

7. Anaerobic Cobalt Chelatase, EC 4.99.1.3
   Co2+ + Sirohydrochlorin ⇌ Cobalt-precorrin 2 + 2 H+  (cytosol)
   Genes: lgo:JCM16774_2166 or kal:KALB_1452

8. Hydroxymethylbilane hydro-lyase(cyclizing), EC 4.2.1.75
   Hydroxymethylbilane ⇌ UroporphyrinogenIII + H2O  (cytosol)
   Genes: tvu:AB849_013105

9. Uroporphyrinogen Methyltransferase, EC 2.1.1.107
   2 S-Adenosyl-L-methionine + UroporphyrinogenIII ⇌ Precorrin 2 + 2 S-Adenosyl-homocysteine + H+  (cytosol)
   Genes: tvu:AB849_013105

10. S-Adenosyl-L-Methionine:Cobalt-Precorrin-5B (C1)-Methyltransferase, EC 2.1.1.195
   Cobalt-precorrin 5B + S-Adenosyl-L-methionine ⇌ Cobalt-precorrin 6 + S-Adenosyl-homocysteine + H+  (cytosol)
   Genes: fpra:CG447_11805 or pth:PTH_0951 or fpr:FP2_02770 or shi:Shel_21220

11. rxn04413, EC 2.7.1.156
   Adenosyl cobinamide + GTP ⇌ GDP + Adenosyl cobinamide phosphate + H+  (cytosol)
   Genes: ibu:IB211_01514 or amij:EQM06_10380

12. Adenosyl cobinamide phosphate guanyltransferase, EC 2.7.7.62
   GTP + Adenosyl cobinamide phosphate ⇌ Adenosylcobinamide-GDP + PPi  (cytosol)
   Genes: ibu:IB211_01514 or amij:EQM06_10380

13. Adenosyl cobinamide kinase, EC 2.7.1.156
   Adenosyl cobinamide + ATP ⇌ Adenosyl cobinamide phosphate + ADP + H+  (cytosol)
   Genes: ibu:IB211_01514 or amij:EQM06_10380

14. Magnesium-protoporphyrin IX chelatase, EC 6.6.1.1
   Mg + Protoporphyrin + H2O + ATP ⇌ Mg-protoporphyrin IX + ADP + Phosphate + 3 H+  (cytosol)
   Genes: mka:MK0192 or paut:Pdca_14000 or stq:Spith_1491

15. Coproporphyrinogen-Iii:S-Adenosyl-L-Methionine Oxidoreductase(Decarboxylating), EC 1.3.98.3, 1.3.99.22
   CoproporphyrinogenIII + 2 S-Adenosyl-L-methionine ⇌ ProtoporphyrinogenIX + 2 5'-Deoxyadenosine + 2 CO2 + 2 L-Methionine  (cytosol)
   Genes: psub:Pelsub_P1995 or ova:OBV_00280 or cthm:CFE_1917 or ova:OBV_02740

16. Atp-Dependent Ferredoxin:Protochlorophyllide-A 7,8-Oxidoreductase, EC 1.18.-.-, 1.3.7.7
   Protochlorophyllide + H2O + ATP + H+ ⇌ Chlorophyllide + ADP + Phosphate  (cytosol)
   Genes: plt:Plut_0217 or hbc:AEM38_14685

Subsystem: Porphyrin and chlorophyll metabolism